EMBL GEMs Selenomonas artemidis DSM 19719: Fatty Acid Metabolism
Organism: Selenomonas artemidis DSM 19719
5 reactions.
The model file names no subsystems; reactions are grouped by the subsystem or pathway that their identifiers have in BiGG, VMH, KEGG or MetaCyc, so a group may be only a fragment of its pathway.

- ATP + 7 CoA + 6 FAD + 6 H2O + 6 NAD+ + Tetradecanoate (n-C14:0) -> 7 Acetyl-CoA + AMP + 6 FADH2 + 6 H+ + 6 NADH + Diphosphate in the cytosol. Fatty acid oxidation (tetradecanoate), no gene assigned.
- ATP + 9 CoA + 7 FAD + 8 H2O + 8 NAD+ + Octadecenoate (n-C18:1) -> 9 Acetyl-CoA + AMP + 7 FADH2 + 8 H+ + 8 NADH + Diphosphate in the cytosol. FAO10, no gene assigned.
- ATP + 8 CoA + 6 FAD + 7 H2O + Hexadecenoate (n-C16:1) + 7 NAD+ -> 8 Acetyl-CoA + AMP + 6 FADH2 + 7 H+ + 7 NADH + Diphosphate in the cytosol. FAO11, no gene assigned.
- ATP + 8 CoA + 7 FAD + 7 H2O + Hexadecanoate (n-C16:0) + 7 NAD+ -> 8 Acetyl-CoA + AMP + 7 FADH2 + 7 H+ + 7 NADH + Diphosphate in the cytosol. Fatty acid oxidation (n-C16:0), no gene assigned.
- ATP + 9 CoA + 8 FAD + 8 H2O + 8 NAD+ + Octadecanoate (n-C18:0) -> 9 Acetyl-CoA + AMP + 8 FADH2 + 8 H+ + 8 NADH + Diphosphate in the cytosol. Fatty acid oxidation (octadecanoate), no gene assigned.